# Phytohormone action > signalling peptides > NCRP (non-cysteine-rich-peptide) category > phytosulfokine activity > pythosulfokine peptide receptor (PSKR)

Organism: Glycine max
Source: MapMan bin assignment (MapMan store resource 533)

Genes assigned to this bin (5):
LOC100791334, LOC100807582, LOC100797812, LOC100788443, LOC100789534

Identifier: 11.10.1.2.2
Parent bin: Phytohormone action > signalling peptides > NCRP (non-cysteine-rich-peptide) category > phytosulfokine activity
